FoF1-type ATP synthase in Quatrionicoccus australiensis D9

Genome GCF_020510525.1 (Betaproteobacteria); 9 of 12 orthologous groups present.

- AtpA, FoF1-type ATP synthase, alpha subunit (COG0056; EC 7.1.2.2): KI612_RS19350 (WP_226441688.1, 512 aa)
- AtpD, FoF1-type ATP synthase, beta subunit (COG0055; EC 7.1.2.2): KI612_RS19360 (WP_226441690.1, 467 aa)
- AtpG, FoF1-type ATP synthase, gamma subunit (COG0224; EC 7.1.2.2): KI612_RS19355 (WP_226441689.1, 286 aa)
- AtpH, FoF1-type ATP synthase, delta subunit (COG0712; EC 7.1.2.2): KI612_RS19345 (WP_226441687.1, 177 aa)
- AtpC, FoF1-type ATP synthase, epsilon subunit (COG0355; EC 7.1.2.2): KI612_RS19365 (WP_226441691.1, 141 aa)
- AtpB, FoF1-type ATP synthase, membrane subunit a (COG0356; EC 7.1.2.2): KI612_RS19330 (WP_226441685.1, 289 aa)
- AtpF, FoF1-type ATP synthase, membrane subunit b or b' (COG0711; EC 7.1.2.2): KI612_RS19340 (WP_226441686.1, 156 aa)
- AtpE, FoF1-type ATP synthase, membrane subunit c/Archaeal/vacuolar-type H+-ATPase, subunit K (COG0636; EC 7.1.2.2): KI612_RS19335 (WP_027457100.1, 82 aa)
- AtpI, FoF1-type ATP synthase accessory protein AtpI (COG3312; EC 7.1.2.2): KI612_RS19325 (WP_226441684.1, 113 aa)
Not found in this genome: AtpZ (COG5336), Atp1 (COG5756), AtpR (COG5757)
